# Coenzyme metabolism > tetrapyrrol biosynthesis > siroheme biosynthesis > sirohydrochlorin ferrochelatase

Organism: Lotus japonicus
Source: MapMan bin assignment (PLAZA 5.0)

Genes assigned to this bin (1):
- Lj2g0004707

Identifier: 7.12.3.2
Parent bin: Coenzyme metabolism > tetrapyrrol biosynthesis > siroheme biosynthesis
